MapMan bin: Cytoskeleton organisation > microfilament network > myosin microfilament-based motor protein activities > class VIII myosin
Species: Vaccinium macrocarpon
Database: MapMan bin assignment (PLAZA 5.0)
Identifier: 20.2.4.2
Parent bin: Cytoskeleton organisation > microfilament network > myosin microfilament-based motor protein activities

Genes assigned to this bin (2):
- vmacro09561
- vmacro15995
